One subsystem of 2838238.5 (emmamglass/PATHGENN), a genome-scale metabolic model of Leptospira sp. mild_001: 8 reactions and 17 genes.
The model file names no subsystems; reactions are grouped by the subsystem or pathway that their identifiers have in BiGG, VMH, KEGG or MetaCyc, so a group may be only a fragment of its pathway.
Identifiers like fia:NA23_08610 are KEGG genes, often of other species, which seem to stand in for this genome's matching genes.

1. Triacylglycerol acylhydrolase, EC 3.1.1.3
   Triglyceride + H2O ⇌ Fatty acid + 1,2-Diacyl-sn-glycerol + H+  (cytosol)
   Genes: fia:NA23_08610 or lis:LIL_13096 or acry:AC20117_02015 or lil:LA_0587 or scu:SCE1572_50720

2. D-Glyceraldehyde:Nad+ Oxidoreductase, EC 1.2.1.3
   D-Glyceraldehyde + H2O + NAD → Glycerate + NADH + 2 H+  (cytosol)
   Genes: lil:LA_0869 or sld:T261_0279

3. propane-1,3-diol:NAD+ 1-oxidoreductase, EC 1.1.1.202
   1,3-Propanediol + NAD ⇌ 3-Hydroxypropanal + NADH + H+  (cytosol)
   Genes: bce:BC2176

4. Digalactosyl-diacylglycerol galactohydrolase, EC 3.2.1.22
   2,3-Di-O-acyl-1-O-(6-O-alpha-D-galactosyl-beta-D-galactosyl)-D- glycerol + H2O ⇌ MGDG + alpha-D-Galactose  (cytosol)
   Genes: lis:LIL_12491

5. Phosphatidylglycerol:Membrane-Derived-Oligosaccharide-D-Glucose Glycerophosphotransferase, EC 2.7.8.20
   Diglucosyl-diacylglycerol + Phosphatidylglycerol ⇌ Glycerophosphoglycoglycerolipid + 1,2-Diacyl-sn-glycerol  (cytosol)
   Genes: pom:MED152_04280 or rxy:Rxyl_0854 or gpb:HDN1F_24370

6. Diacylglycerol Acylhydrolase, EC 3.1.1.3, 3.1.1.79
   1,2-Diacyl-sn-glycerol + H2O ⇌ Carboxylic acid + H+ + Glyceride  (cytosol)
   Genes: fia:NA23_08610 or lis:LIL_13096 or acry:AC20117_02015 or lil:LA_0587 or scu:SCE1572_50720

7. Monoacylglycerol Acylhydrolase, EC 3.1.1.23, 3.1.1.79
   Glyceride + H2O ⇌ Carboxylic acid + Glycerol + H+  (cytosol)
   Genes: lst:LSS_18828 or lis:LIL_12806 or dfd:Desfe_0908

8. ATP:glycerol 3-phosphotransferase, EC 2.7.1.30
   ATP + Glycerol ⇌ ADP + H+ + Glycerol-3-phosphate  (cytosol)
   Genes: lil:LA_3565 or lil:LA_2119

Genes: lst:LSS_18828, lis:LIL_12806, dfd:Desfe_0908, fia:NA23_08610, lis:LIL_13096, acry:AC20117_02015, lil:LA_0587, scu:SCE1572_50720, lil:LA_0869, sld:T261_0279, bce:BC2176, lil:LA_3565, lil:LA_2119, lis:LIL_12491, pom:MED152_04280, rxy:Rxyl_0854, gpb:HDN1F_24370

Subsystem: Glycerolipid metabolism